A KEGG organism pathway
Organism: Pseudomonas wadenswilerensis B21-022
The steps and any description are KEGG's general ones. This genome's genes are matched to them by orthology.
Only part of this genome's gene assignments is listed here.

Reactions:
  sn-Glycerol 3-phosphate => 1-Acyl-sn-glycerol 3-phosphate. sn-Glycerol 3-phosphate + Acyl-CoA <=> 1-Acyl-sn-glycerol 3-phosphate + CoA (R00851, EC 2.3.1.15). Catalysed by glycerol-3-phosphate O-acyltransferase: plsB (LOY45_05680).
  Phosphatidylglycerol => Cardiolipin. 2 Phosphatidylglycerol <=> Cardiolipin + Glycerol (R07390, EC 2.7.8.-). Catalysed by cardiolipin synthase A/B: LOY45_21545.

The pathway described above: Glycerophospholipid metabolism - Pseudomonas wadenswilerensis B21-022
KEGG pathway pwd00564
Class: Metabolism > Lipid metabolism
